A KEGG organism pathway
Organism: Entamoeba invadens (Eukaryotes > Protists > Amoebozoa > Entamoeba)
Derived from the reference map by orthology, which does not show that the pathway is active here.

Reactions
5,6-Dihydrouracil <=> Uracil. 5,6-Dihydrouracil + NADP+ <=> Uracil + NADPH + H+ (R00978, EC 1.3.1.2). Catalysed by dihydropyrimidine dehydrogenase (NADP+): EIN_151150.
3-Aminopropanal => beta-Alanine. 3-Aminopropanal + NAD+ + H2O <=> beta-Alanine + NADH + H+ (R00904, EC 1.2.1.3). Catalysed by aldehyde dehydrogenase (NAD+): EIN_024050.
4-Aminobutyraldehyde => 4-Aminobutanoate. 4-Aminobutyraldehyde + NAD+ + H2O <=> 4-Aminobutanoate + NADH + H+ (R02549, EC 1.2.1.3). Catalysed by aldehyde dehydrogenase (NAD+): EIN_024050.

This pathway is beta-Alanine metabolism - Entamoeba invadens.
KEGG pathway eiv00410
Class: Metabolism > Metabolism of other amino acids
